A KEGG organism pathway
Organism: Artemia franciscana (Eukaryotes > Animals > other Arthropods > Crustaceans)
Projected from a reference pathway through KEGG orthologs, so not all of it need apply to this organism.
Only part of this genome's gene assignments is listed here.

Reactions
- (Glc)3 (GlcNAc)2 (Man)9 (PP-Dol)1 + Protein asparagine => Dolichyl diphosphate + (Glc)3 (GlcNAc)2 (Man)9 (Asn)1. Protein asparagine + G00008 <=> Dolichyl diphosphate + G00009 (R05976, EC 2.4.99.18). Catalysed by dolichyl-diphosphooligosaccharide---protein glycosyltransferase: Stt3B (136034953), Stt3A (136035962); dolichyl-diphosphooligosaccharide---protein glycosyltransferase subunit 1 (ribophorin I): 136035437; dolichyl-diphosphooligosaccharide---protein glycosyltransferase subunit 2 (ribophorin II): 136031208; dolichyl-diphosphooligosaccharide---protein glycosyltransferase subunit DAD1/OST2: Dad1 (136033941); dolichyl-diphosphooligosaccharide---protein glycosyltransferase subunit DDOST/WBP1: Ost48 (136030486); dolichyl-diphosphooligosaccharide---protein glycosyltransferase subunit MAGT1/TUSC3: Ostgamma (136031963); oligosaccharyltransferase complex subunit OSTC: 136033557; dolichyl-diphosphooligosaccharide--protein glycosyltransferase subunit KCP2: 136037827.
- (GlcNAc)2 (Man)9 (Asn)1 => (GlcNAc)2 (Man)8 (Asn)1. H2O + G00011 <=> D-Mannose + G10694 (R06722, EC 3.2.1.209). Catalysed by endoplasmic reticulum Man9GlcNAc2 1,2-alpha-mannosidase: alpha-Man-Ib (136037326).
- (GlcNAc)2 (Man)8 (Asn)1 => (GlcNAc)2 (Man)5 (Asn)1. G10694 + 3 H2O <=> G00012 + 3 D-Mannose (R12479, EC 3.2.1.113). Catalysed by mannosyl-oligosaccharide alpha-1,2-mannosidase: alpha-Man-Ia (136043864).
- (GlcNAc)2 (Man)5 (Asn)1 => (GlcNAc)3 (Man)5 (Asn)1. UDP-N-acetyl-D-glucosamine + G00012 <=> UDP + G00013 (R05983, EC 2.4.1.101). Catalysed by alpha-1,3-mannosyl-glycoprotein beta-1,2-N-acetylglucosaminyltransferase: 136031977, 136033819.
- (GlcNAc)3 (Man)5 (Asn)1 => (GlcNAc)3 (Man)3 (Asn)1. G00013 + 2 H2O <=> G00014 + 2 alpha-D-Mannose (R05984, EC 3.2.1.114). Catalysed by alpha-mannosidase II: 136033445, 136038119.
- (GlcNAc)4 (Man)3 (Asn)1 => Core fucose. GDP-L-fucose + G00015 <=> GDP + Core fucose (R05988, EC 2.4.1.68). Catalysed by glycoprotein 6-alpha-L-fucosyltransferase: FucT6 (136029483).
- (GlcNAc)4 (Man)3 (Xyl)1 (Asn)1 => (GlcNAc)4 (LFuc)1 (Man)3 (Xyl)1 (Asn)1. GDP-L-fucose + G00179 <=> GDP + G13056 (R09318, EC 2.4.1.214). Catalysed by glycoprotein 3-alpha-L-fucosyltransferase: 136036678, 136038717.
- (GlcNAc)3 (Man)3 (Asn)1 => (GlcNAc)3 (LFuc)1 (Man)3 (Asn)1. GDP-L-fucose + G00014 <=> GDP + G10770 (R09319, EC 2.4.1.68). Catalysed by glycoprotein 6-alpha-L-fucosyltransferase: FucT6.
- (Gal)1 (GlcNAc)3 (LFuc)1 (Man)3 (Asn)1 => (Gal)1 (GlcNAc)2 (LFuc)1 (Man)3 (Asn)1. G13057 + H2O <=> N-Acetyl-D-glucosamine + G13058 (R09323, EC 3.2.1.52). Catalysed by hexosaminidase: 136027607, 136038961.
- (GlcNAc)3 (LFuc)1 (Man)3 (Asn)1 => (GlcNAc)3 (LFuc)2 (Man)3. GDP-L-fucose + G10770 <=> GDP + G05477 (R11318, EC 2.4.1.214). Catalysed by glycoprotein 3-alpha-L-fucosyltransferase: 136036678, 136038717.
- UDP-N-acetyl-D-glucosamine + N-Acetyl-D-glucosaminyldiphosphodolichol <=> UDP + N,N'-Chitobiosyldiphosphodolichol (R05970, EC 2.4.1.141). Catalysed by beta-1,4-N-acetylglucosaminyltransferase: 136035676, 136035677.
- GDP-D-mannose + N,N'-Chitobiosyldiphosphodolichol <=> GDP + G00003 (R05972, EC 2.4.1.142). Catalysed by beta-1,4-mannosyltransferase: 136031512, 136032466.
- GDP-D-mannose + G00003 <=> GDP + G00004 (R05973, EC 2.4.1.132). Catalysed by alpha-1,3/alpha-1,6-mannosyltransferase: Alg2 (136041012).
- UDP-N-acetyl-D-glucosamine + G00015 <=> UDP + G00020 (R05987, EC 2.4.1.145). Catalysed by alpha-1,3-mannosylglycoprotein beta-1,4-N-acetylglucosaminyltransferase A/B: 136034274, 136034640, 136043129.
- G00005 + GDP-D-mannose <=> G10526 + GDP (R06127, EC 2.4.1.131). Catalysed by alpha-1,2-mannosyltransferase: 136040734, Alg11 (136041298).
- G10526 + GDP-D-mannose <=> G00006 + GDP (R06128, EC 2.4.1.131). Catalysed by alpha-1,2-mannosyltransferase: 136040734, Alg11.
- GDP-D-mannose + G00004 <=> GDP + G00005 (R06238, EC 2.4.1.257). Catalysed by alpha-1,3/alpha-1,6-mannosyltransferase: Alg2.
- Dolichyl phosphate D-mannose + G00006 <=> Dolichyl phosphate + G10595 (R06258, EC 2.4.1.258). Catalysed by alpha-1,3-mannosyltransferase: Alg3 (136027359).
- Dolichyl phosphate D-mannose + G10596 <=> Dolichyl phosphate + G10597 (R06260, EC 2.4.1.260). Catalysed by alpha-1,6-mannosyltransferase: Alg12 (136028935).
- Dolichyl phosphate D-mannose + G10597 <=> Dolichyl phosphate + G00007 (R06261, EC 2.4.1.261). Catalysed by alpha-1,2-mannosyltransferase: 136033741, 136033745.

Interactions and regulation (reference wiring, genes placed by orthology)
- Key: -> activation, -| inhibition, => induced expression, =| repressed expression, --- binding, -+- dissociation, ..> indirect effect, -/- lost interaction, ... state change.
- alpha-Man-Ib is linked to alpha-Man-Ia (relation type not given)
- alpha-Man-Ia is linked to 136031977 [MGAT1]/136033819 [MGAT1] (relation type not given)
- 136031977 [MGAT1]/136033819 [MGAT1] is linked to 136033445 [MAN2]/136038119 [MAN2] (relation type not given)
- 136036678 [glycoprotein 3-alpha-L-fucosyltransferase]/136038717 [glycoprotein 3-alpha-L-fucosyltransferase] is linked to 136030953 [HEXA_B] group (136030953 [HEXA_B], 136032714 [HEXA_B], 136033053 [HEXA_B], 136036368 [HEXA_B]) (relation type not given)

Other genes on the map
- 136030953: beta-hexosaminidase subunit alpha-like [K12373; EC 3.2.1.52]
- 136032714: chitooligosaccharidolytic beta-N-acetylglucosaminidase-like isoform X1 [K12373; EC 3.2.1.52]
- 136033053: chitooligosaccharidolytic beta-N-acetylglucosaminidase-like [K12373; EC 3.2.1.52]
- 136036368: chitooligosaccharidolytic beta-N-acetylglucosaminidase-like isoform X1 [K12373; EC 3.2.1.52]

The pathway described above: Various types of N-glycan biosynthesis - Artemia franciscana
KEGG pathway afra00513
Class: Metabolism > Glycan biosynthesis and metabolism

Modules complete in this genome
- N-glycosylation by oligosaccharyltransferase (M00072)
